A KEGG organism pathway
Organism: Acetobacter tropicalis (Prokaryotes > Bacteria > Alphaproteobacteria > Acetobacter)
Derived from the reference map by orthology, which does not show that the pathway is active here.

Reaction sequence 1 (genes listed for only part of it):
(1) Sulfur-carrier protein => Adenylyl-[sulfur-carrier protein]. Reaction R07459. No gene is listed for this step.
(2) Adenylyl-[sulfur-carrier protein] => Thiocarboxy-[sulfur-carrier protein]. Reaction R07461. No gene is listed for this step.
(3) New starting compound: Glycine => Iminoglycine. Glycine + Oxygen <=> Iminoglycine + Hydrogen peroxide (R07463, EC 1.4.3.19). Catalysed by glycine oxidase: thiO (CIW82_12355).
(4) 1-Deoxy-D-xylulose 5-phosphate + Iminoglycine + Thiocarboxy-[sulfur-carrier protein] => 2-[(2R,5Z)-2-Carboxy-4-methylthiazol-5(2H)-ylidene]ethyl phosphate. 1-Deoxy-D-xylulose 5-phosphate + Iminoglycine + Thiocarboxy-[sulfur-carrier protein] <=> 2-[(2R,5Z)-2-Carboxy-4-methylthiazol-5(2H)-ylidene]ethyl phosphate + Sulfur-carrier protein + 2 H2O (R10247, EC 2.8.1.10). Catalysed by thiazole synthase: CIW82_12365.
(5) 2-[(2R,5Z)-2-Carboxy-4-methylthiazol-5(2H)-ylidene]ethyl phosphate => 2-(2-Carboxy-4-methylthiazol-5-yl)ethyl phosphate. Reaction R09977. No gene is listed for this step.
(6) New starting compound: Aminoimidazole ribotide => 4-Amino-2-methyl-5-(phosphooxymethyl)pyrimidine. Aminoimidazole ribotide + S-Adenosyl-L-methionine <=> 4-Amino-2-methyl-5-(phosphooxymethyl)pyrimidine + 5'-Deoxyadenosine + L-Methionine + Formate + CO (R03472, EC 4.1.99.17). Catalysed by phosphomethylpyrimidine synthase: CIW82_05765.
(7) 4-Amino-2-methyl-5-(phosphooxymethyl)pyrimidine => 4-Amino-5-hydroxymethyl-2-methylpyrimidine diphosphate. ATP + 4-Amino-2-methyl-5-(phosphooxymethyl)pyrimidine <=> ADP + 4-Amino-5-hydroxymethyl-2-methylpyrimidine diphosphate (R04509, EC 2.7.4.7). Catalysed by hydroxymethylpyrimidine/phosphomethylpyrimidine kinase: thiD (CIW82_03655).
(8) 4-Amino-5-hydroxymethyl-2-methylpyrimidine diphosphate + 2-(2-Carboxy-4-methylthiazol-5-yl)ethyl phosphate => Thiamin monophosphate. 4-Amino-5-hydroxymethyl-2-methylpyrimidine diphosphate + 2-(2-Carboxy-4-methylthiazol-5-yl)ethyl phosphate <=> Thiamin monophosphate + Diphosphate + CO2 (R10712, EC 2.5.1.3). Catalysed by thiamine-phosphate pyrophosphorylase: CIW82_01255, CIW82_12370.
(9) Thiamin monophosphate => Thiamin diphosphate. ATP + Thiamin monophosphate <=> ADP + Thiamin diphosphate (R00617, EC 2.7.4.16). Catalysed by thiamine-monophosphate kinase: thiL (CIW82_13135).

Reaction sequence 2 (genes listed for only part of it):
(1) 5-(2-Hydroxyethyl)-4-methylthiazole => 4-Methyl-5-(2-phosphooxyethyl)thiazole. Reaction R04448. No gene is listed for this step.
(2) New starting compound: 4-Amino-5-hydroxymethyl-2-methylpyrimidine => 4-Amino-2-methyl-5-(phosphooxymethyl)pyrimidine. ATP + 4-Amino-5-hydroxymethyl-2-methylpyrimidine <=> ADP + 4-Amino-2-methyl-5-(phosphooxymethyl)pyrimidine (R03471, EC 2.7.1.49). Catalysed by hydroxymethylpyrimidine/phosphomethylpyrimidine kinase: thiD.
(3) 4-Amino-2-methyl-5-(phosphooxymethyl)pyrimidine => 4-Amino-5-hydroxymethyl-2-methylpyrimidine diphosphate. Reaction R04509 (thiD), as in step 7 of reaction sequence 1.
(4) 4-Amino-5-hydroxymethyl-2-methylpyrimidine diphosphate + 4-Methyl-5-(2-phosphooxyethyl)thiazole => Thiamin monophosphate. 4-Amino-5-hydroxymethyl-2-methylpyrimidine diphosphate + 4-Methyl-5-(2-phosphooxyethyl)thiazole <=> Diphosphate + Thiamin monophosphate (R03223, EC 2.5.1.3). Catalysed by thiamine-phosphate pyrophosphorylase: CIW82_01255, CIW82_12370.

Further reactions:
* Thiamin diphosphate => Thiamin triphosphate. Thiamin diphosphate + ADP <=> Thiamin triphosphate + AMP (R11319, EC 2.7.4.3). Catalysed by adenylate kinase: CIW82_11435.
* D-Glyceraldehyde 3-phosphate + Pyruvate => 1-Deoxy-D-xylulose 5-phosphate. Pyruvate + D-Glyceraldehyde 3-phosphate <=> 1-Deoxy-D-xylulose 5-phosphate + CO2 (R05636, EC 2.2.1.7). Catalysed by 1-deoxy-D-xylulose-5-phosphate synthase: dxs (CIW82_02130), dxs (CIW82_14615).
* [Enzyme]-cysteine + L-Cysteine => [Enzyme]-S-sulfanylcysteine. [Enzyme]-cysteine + L-Cysteine <=> [Enzyme]-S-sulfanylcysteine + L-Alanine (R07460, EC 2.8.1.7). Catalysed by cysteine desulfurase: CIW82_03585, CIW82_03590.

Name of this pathway: Thiamine metabolism - Acetobacter tropicalis
KEGG pathway ato00730
Class: Metabolism > Metabolism of cofactors and vitamins
